A KEGG organism pathway
Organism: Streptomyces gobiensis (Prokaryotes > Bacteria > Actinomycetota > Streptomyces)
The steps and any description are KEGG's general ones. This genome's genes are matched to them by orthology.

Reaction sequence 1 (genes listed for only part of it)
1) Sulfur-carrier protein => Adenylyl-[sulfur-carrier protein]. Reaction R07459. No gene is listed for this step.
2) Adenylyl-[sulfur-carrier protein] => Thiocarboxy-[sulfur-carrier protein]. Reaction R07461. No gene is listed for this step.
3) New starting compound: Glycine => Iminoglycine. Glycine + Oxygen <=> Iminoglycine + Hydrogen peroxide (R07463, EC 1.4.3.19). Catalysed by glycine oxidase: thiO (test1122_03605).
4) 1-Deoxy-D-xylulose 5-phosphate + Iminoglycine + Thiocarboxy-[sulfur-carrier protein] => 2-[(2R,5Z)-2-Carboxy-4-methylthiazol-5(2H)-ylidene]ethyl phosphate. 1-Deoxy-D-xylulose 5-phosphate + Iminoglycine + Thiocarboxy-[sulfur-carrier protein] <=> 2-[(2R,5Z)-2-Carboxy-4-methylthiazol-5(2H)-ylidene]ethyl phosphate + Sulfur-carrier protein + 2 H2O (R10247, EC 2.8.1.10). Catalysed by thiazole synthase: test1122_03615.
5) 2-[(2R,5Z)-2-Carboxy-4-methylthiazol-5(2H)-ylidene]ethyl phosphate => 2-(2-Carboxy-4-methylthiazol-5-yl)ethyl phosphate. Reaction R09977. No gene is listed for this step.
6) New starting compound: Aminoimidazole ribotide => 4-Amino-2-methyl-5-(phosphooxymethyl)pyrimidine. Aminoimidazole ribotide + S-Adenosyl-L-methionine <=> 4-Amino-2-methyl-5-(phosphooxymethyl)pyrimidine + 5'-Deoxyadenosine + L-Methionine + Formate + CO (R03472, EC 4.1.99.17). Catalysed by phosphomethylpyrimidine synthase: thiC (test1122_12840).
7) 4-Amino-2-methyl-5-(phosphooxymethyl)pyrimidine => 4-Amino-5-hydroxymethyl-2-methylpyrimidine diphosphate. ATP + 4-Amino-2-methyl-5-(phosphooxymethyl)pyrimidine <=> ADP + 4-Amino-5-hydroxymethyl-2-methylpyrimidine diphosphate (R04509, EC 2.7.4.7). Catalysed by hydroxymethylpyrimidine/phosphomethylpyrimidine kinase: thiD (test1122_20200).
8) 4-Amino-5-hydroxymethyl-2-methylpyrimidine diphosphate + 2-(2-Carboxy-4-methylthiazol-5-yl)ethyl phosphate => Thiamin monophosphate. 4-Amino-5-hydroxymethyl-2-methylpyrimidine diphosphate + 2-(2-Carboxy-4-methylthiazol-5-yl)ethyl phosphate <=> Thiamin monophosphate + Diphosphate + CO2 (R10712, EC 2.5.1.3). Catalysed by thiamine-phosphate pyrophosphorylase: thiE (test1122_03590).
9) Thiamin monophosphate => Thiamin diphosphate. ATP + Thiamin monophosphate <=> ADP + Thiamin diphosphate (R00617, EC 2.7.4.16). Catalysed by thiamine-monophosphate kinase: test1122_20195.

Reaction sequence 2 (genes listed for only part of it)
1) 5-(2-Hydroxyethyl)-4-methylthiazole => 4-Methyl-5-(2-phosphooxyethyl)thiazole. Reaction R04448. No gene is listed for this step.
2) New starting compound: 4-Amino-5-hydroxymethyl-2-methylpyrimidine => 4-Amino-2-methyl-5-(phosphooxymethyl)pyrimidine. ATP + 4-Amino-5-hydroxymethyl-2-methylpyrimidine <=> ADP + 4-Amino-2-methyl-5-(phosphooxymethyl)pyrimidine (R03471, EC 2.7.1.49). Catalysed by hydroxymethylpyrimidine/phosphomethylpyrimidine kinase: thiD.
3) 4-Amino-2-methyl-5-(phosphooxymethyl)pyrimidine => 4-Amino-5-hydroxymethyl-2-methylpyrimidine diphosphate. Reaction R04509 (thiD), as in step 7 of reaction sequence 1.
4) 4-Amino-5-hydroxymethyl-2-methylpyrimidine diphosphate + 4-Methyl-5-(2-phosphooxyethyl)thiazole => Thiamin monophosphate. 4-Amino-5-hydroxymethyl-2-methylpyrimidine diphosphate + 4-Methyl-5-(2-phosphooxyethyl)thiazole <=> Diphosphate + Thiamin monophosphate (R03223, EC 2.5.1.3). Catalysed by thiamine-phosphate pyrophosphorylase: thiE.

Further reactions
Thiamin monophosphate => Thiamine. Thiamin monophosphate + H2O <=> Thiamine + Orthophosphate (R02135, EC 3.1.3.100). Catalysed by ribosome biogenesis GTPase / thiamine phosphate phosphatase: rsgA (test1122_18615).
Thiamin diphosphate => Thiamin monophosphate. Thiamin diphosphate + H2O <=> Thiamin monophosphate + Orthophosphate (R00615, EC 3.6.1.-). Catalysed by ribosome biogenesis GTPase / thiamine phosphate phosphatase: rsgA.
Thiamin diphosphate => Thiamin triphosphate. Thiamin diphosphate + ADP <=> Thiamin triphosphate + AMP (R11319, EC 2.7.4.3). Catalysed by adenylate kinase: test1122_16350.
D-Glyceraldehyde 3-phosphate + Pyruvate => 1-Deoxy-D-xylulose 5-phosphate. Pyruvate + D-Glyceraldehyde 3-phosphate <=> 1-Deoxy-D-xylulose 5-phosphate + CO2 (R05636, EC 2.2.1.7). Catalysed by 1-deoxy-D-xylulose-5-phosphate synthase: dxs (test1122_22170).
[Enzyme]-cysteine + L-Cysteine => [Enzyme]-S-sulfanylcysteine. [Enzyme]-cysteine + L-Cysteine <=> [Enzyme]-S-sulfanylcysteine + L-Alanine (R07460, EC 2.8.1.7). Catalysed by cysteine desulfurase: test1122_03835, test1122_19865.

Name of this pathway: Thiamine metabolism - Streptomyces gobiensis
KEGG pathway sgob00730
Class: Metabolism > Metabolism of cofactors and vitamins
